# Sulfur relay system - Metabacillus sp. B2-18
KEGG pathway mebz04122
Organism: Metabacillus sp. B2-18 (Prokaryotes > Bacteria > Bacilli > Metabacillus)
The steps and any description are KEGG's general ones. This genome's genes are matched to them by orthology.
Class: Genetic Information Processing > Folding, sorting and degradation

[Interactions and regulation (reference wiring, genes placed by orthology)]
LPC09_18015 [iscS]/LPC09_18205 [iscS]/LPC09_19025 [iscS] activates LPC09_03460 [tusA].
moaD activates LPC09_08490 [MOCS2B].
LPC09_18015 [iscS]/LPC09_18205 [iscS]/LPC09_19025 [iscS] activates thiI.
thiI binds LPC09_04950 [thiF].
thiS activates LPC09_04950 [thiF].

[Genes]
LPC09_18015: cysteine desulfurase [K04487; EC 2.8.1.7]
LPC09_18205: IscS subfamily cysteine desulfurase [K04487; EC 2.8.1.7]
LPC09_19025: cysteine desulfurase [K04487; EC 2.8.1.7]
LPC09_03460: sulfurtransferase TusA family protein [K04085; EC 2.8.1.-]
mnmA (LPC09_18010): tRNA 2-thiouridine(34) synthase MnmA [K00566; EC 2.8.1.13]
LPC09_08490: molybdenum cofactor biosynthesis protein MoaE [K03635; EC 2.8.1.12]
moaA (LPC09_14675): GTP 3',8-cyclase MoaA [K03639; EC 4.1.99.22]
moaD (LPC09_08495): molybdopterin converting factor subunit 1 [K03636]
moaC (LPC09_01370): cyclic pyranopterin monophosphate synthase MoaC [K03637; EC 4.6.1.17]
LPC09_18940: molybdenum cofactor biosynthesis protein MoaB [K03638; EC 2.7.7.75]
thiI (LPC09_19020): tRNA 4-thiouridine(8) synthase ThiI [K03151; EC 2.8.1.4]
thiS (LPC09_04940): sulfur carrier protein ThiS [K03154]
LPC09_04950: thiazole biosynthesis adenylyltransferase ThiF [K03148; EC 2.7.7.73]
